# Glycine, serine and threonine metabolism - Pyrococcus yayanosii
KEGG pathway pya00260
Organism: Pyrococcus yayanosii (Prokaryotes > Archaea > Methanobacteriota > Pyrococcus)
Genes are placed on KEGG's reference pathway by orthology. The organism may not use every step.
Class: Metabolism > Amino acid metabolism

Serine is derived from 3-phospho-D-glycerate, an intermediate of glycolysis, and glycine is derived from serine. Threonine is an essential amino acid, which animals cannot synthesize. In bacteria and plants, threonine is derived from aspartate.

Cysteine biosynthesis, homocysteine + serine => cysteine (module M00338, complete in this genome)
Step 1: L-Serine + L-Homocysteine => L-Cystathionine. L-Serine + L-Homocysteine <=> L-Cystathionine + H2O (R01290, EC 4.2.1.22). Catalysed by cystathionine beta-synthase: PYCH_08690, PYCH_09090.
Step 2: L-Cystathionine <=> L-Cysteine. L-Cystathionine + H2O <=> L-Cysteine + Ammonia + 2-Oxobutanoate (R01001, EC 4.4.1.1). Catalysed by cystathionine gamma-lyase: PYCH_08680, PYCH_09080.

Serine biosynthesis, glycerate-3P => serine (module M00020, partly present)
Step 1: 3-Phospho-D-glycerate <=> 3-Phosphonooxypyruvate. Reaction R01513. No gene is listed for this step.
Step 2: 3-Phosphonooxypyruvate <=> O-Phospho-L-serine. O-Phospho-L-serine + 2-Oxoglutarate <=> 3-Phosphonooxypyruvate + L-Glutamate (R04173, EC 2.6.1.52). Catalysed by phosphoserine transaminase: PYCH_11620.
Step 3: O-Phospho-L-serine => L-Serine. O-Phospho-L-serine + H2O <=> L-Serine + Orthophosphate (R00582, EC 3.1.3.3). Catalysed by phosphoserine phosphatase: PYCH_13920.

Glycine cleavage system (module M00621, partly present)
Step 1: Glycine + Lipoylprotein <=> [Protein]-S8-aminomethyldihydrolipoyllysine + CO2 (R03425, EC 1.4.4.2). Catalysed by glycine cleavage system P protein (glycine dehydrogenase) subunit 1: PYCH_18240; glycine cleavage system P protein (glycine dehydrogenase) subunit 2: PYCH_18260.
Step 2: [Protein]-S8-aminomethyldihydrolipoyllysine + Tetrahydrofolate <=> Dihydrolipoylprotein + 5,10-Methylenetetrahydrofolate + Ammonia (R04125, EC 2.1.2.10). Catalysed by glycine cleavage system T protein (aminomethyltransferase): PYCH_07720.
Step 3: Dihydrolipoylprotein => Lipoylprotein. Reaction R03815. No gene is listed for this step.
Step 4: From the substrate of step 2: Glycine + Tetrahydrofolate => Ammonia + 5,10-Methylenetetrahydrofolate. Glycine + Tetrahydrofolate + NAD+ <=> 5,10-Methylenetetrahydrofolate + Ammonia + CO2 + NADH + H+ (R01221, EC 1.4.1.27). Catalysed by glycine cleavage system P protein (glycine dehydrogenase) subunit 1: PYCH_18240; glycine cleavage system P protein (glycine dehydrogenase) subunit 2: PYCH_18260; glycine cleavage system T protein (aminomethyltransferase): PYCH_07720; glycine cleavage system H protein: PYCH_11770.

Further reactions
  L-Aspartate 4-semialdehyde <=> L-Homoserine. L-Homoserine + NAD+ <=> L-Aspartate 4-semialdehyde + NADH + H+ (R01773, EC 1.1.1.3). Catalysed by homoserine dehydrogenase: PYCH_02670.
  L-Aspartate 4-semialdehyde <=> L-Homoserine. L-Homoserine + NADP+ <=> L-Aspartate 4-semialdehyde + NADPH + H+ (R01775, EC 1.1.1.3). Catalysed by homoserine dehydrogenase: PYCH_02670.
  O-Phospho-L-homoserine => L-Threonine. O-Phospho-L-homoserine + H2O <=> L-Threonine + Orthophosphate (R01466, EC 4.2.3.1). Catalysed by threonine synthase: PYCH_07240.
  Glycine <=> L-Serine. 5,10-Methylenetetrahydrofolate + Glycine + H2O <=> Tetrahydrofolate + L-Serine (R00945, EC 2.1.2.1). Catalysed by glycine hydroxymethyltransferase: PYCH_02270.
  L-Threonine => L-2-Amino-3-oxobutanoic acid. L-Threonine + NAD+ <=> L-2-Amino-3-oxobutanoic acid + NADH + H+ (R01465, EC 1.1.1.103). Catalysed by threonine 3-dehydrogenase: PYCH_10280.
  L-Serine => L-Cysteine. L-Serine + Hydrogen sulfide <=> L-Cysteine + H2O (R00891, EC 4.2.1.22). Catalysed by cystathionine beta-synthase: PYCH_08690, PYCH_09090.
  D-Glycerate => 2-Phospho-D-glycerate. D-Glycerate + ATP <=> 2-Phospho-D-glycerate + ADP (R08572, EC 2.7.1.165). Catalysed by glycerate 2-kinase: PYCH_15520.
  2-Phospho-D-glycerate <=> 3-Phospho-D-glycerate (R01518, EC 5.4.2.12). Catalysed by 2,3-bisphosphoglycerate-independent phosphoglycerate mutase: PYCH_00670.

Other genes on the map
  PYCH_13610: 2-amino-3-ketobutyrate coenzyme

Modules complete in this genome
  Cysteine biosynthesis, homocysteine + serine => cysteine (M00338)
